1973155.3 (emmamglass/bacterialvaginosis_interactions): Vitamin B6 metabolism
Organism: Gardnerella sp. DNF01162
3 reactions and 2 genes.
The model file names no subsystems; reactions are grouped by the subsystem or pathway that their identifiers have in BiGG, VMH, KEGG or MetaCyc, so a group may be only a fragment of its pathway.
Identifiers like gva:HMPREF0424_0214 are KEGG genes, often of other species, which seem to stand in for this genome's matching genes.

reaction | equation | compartment | EC | gene rule | PMID
rxn38275_c: PYRIDOXINE-4-DEHYDROGENASE-RXN | Pyridoxol + NADP <=> Pyridoxal + NADPH + H+ | cytosol | 1.1.1.65 | gva:HMPREF0424_0214 | -
rxn00124_c: ATP:pyridoxal 5'-phosphotransferase | ATP + Pyridoxal <=> Pyridoxal phosphate + ADP + H+ | cytosol | 2.7.1.35 | - | -
rxn03446_c: O-Phospho-4-hydroxy-L-threonine phospho-lyase (adding water) | 4-(Phosphonooxy)-threonine + H2O => 4-Hydroxy-L-threonine + Phosphate | cytosol | 4.2.3.1 | gva:HMPREF0424_1019 | -

Genes: gva:HMPREF0424_0214, gva:HMPREF0424_1019